Pathway: Homologous recombination - Oncorhynchus tshawytscha (Chinook salmon)
KEGG pathway otw03440
Organism: Oncorhynchus tshawytscha (Chinook salmon) (Eukaryotes > Animals > Fishes > other Teleostei)
Derived from the reference map by orthology, which does not show that the pathway is active here.
Class: Genetic Information Processing > Replication and repair

## Interactions and regulation (reference wiring, genes placed by orthology)
Key: -> activation, -| inhibition, => induced expression, =| repressed expression, --- binding, -+- dissociation, ..> indirect effect, -/- lost interaction, ... state change.
atm phosphorylates 112223766 [BRCA1]
112223766 [BRCA1] --- brip1; bard1; rbbp8; abraxas1
112223766 [BRCA1] is linked to brca2 and sem1/112229478 [SHFM1] (relation type not given)
rbbp8 --- mre11a
brip1 --- topbp1
brca2 --- sem1/112229478 [SHFM1]
rad50 --- mre11a; rbbp8
rad50 is linked to nbn/112235342 [NBN] (relation type not given)
babam1 --- babam2; 112228792 [BRCC3]/112231355 [BRCC3]; abraxas1
babam1 is linked to uimc1/112228542 [UIMC1] (relation type not given)
112244784 [SYCP3] -| brca2

## Genes
112253127: polyribonucleotide nucleotidyltransferase 1, mitochondrial isoform X1 [K00962; EC 2.7.7.8]
112255406: polyribonucleotide nucleotidyltransferase 1, mitochondrial [K00962; EC 2.7.7.8]
112253102: cyclin-dependent kinase 1 [K02087; EC 2.7.11.22, 2.7.11.23]
112255192: cyclin-dependent kinase 1 isoform X1 [K02087; EC 2.7.11.22, 2.7.11.23]
112216259: cyclin-dependent kinase 2 isoform X1 [K02206; EC 2.7.11.22]
cdk2 (112254710): cyclin-dependent kinase 2 [K02206; EC 2.7.11.22]
112247021: DNA replication licensing factor mcm5 [K02209; EC 5.6.2.3]
121844909: DNA replication licensing factor mcm5-like [K02209; EC 5.6.2.3]
mcm7 (112221123): DNA replication licensing factor MCM7 [K02210; EC 5.6.2.3]
112226810: DNA replication licensing factor mcm4 [K02212; EC 5.6.2.3]
112260610: DNA replication licensing factor mcm4 [K02212; EC 5.6.2.3]
chek1 (112236999): serine/threonine-protein kinase Chk1 [K02216; EC 2.7.11.1]
pold1 (112238545): DNA polymerase delta catalytic subunit [K02327; EC 2.7.7.7]
pold2 (112262622): DNA polymerase delta subunit 2 [K02328]
112222032: DNA replication licensing factor mcm2-like [K02540; EC 5.6.2.3]
112246280: DNA replication licensing factor mcm2 [K02540; EC 5.6.2.3]
112249817: zygotic DNA replication licensing factor mcm3-like [K02541; EC 5.6.2.3]
mcm3l (112251297): MCM3 minichromosome maintenance deficient 3 (S. cerevisiae), like [K02541; EC 5.6.2.3]
112247427: zygotic DNA replication licensing factor mcm6-B-like [K02542; EC 5.6.2.3]
mcm6l (112260518): MCM6 minichromosome maintenance deficient 6, like [K02542; EC 5.6.2.3]
rad1 (112257353): cell cycle checkpoint protein RAD1 [K02830; EC 3.1.11.2]
112214349: single-stranded DNA-binding protein, mitochondrial isoform X1 [K03111]
112216860: single-stranded DNA-binding protein, mitochondrial isoform X1 [K03111]
top3b (112247777): DNA topoisomerase 3-beta-1 [K03165; EC 5.6.2.1]
121844485: LOW QUALITY PROTEIN: DNA topoisomerase 3-alpha-like [K03165; EC 5.6.2.1]
pold3 (112228871): DNA polymerase delta subunit 3 isoform X1 [K03504]
pold4 (112261376): DNA polymerase delta subunit 4 [K03505]
112214763: cellular tumor antigen p53 isoform X1 [K04451]
tp53 (112229014): cellular tumor antigen p53 [K04451]
112260048: cellular tumor antigen p53 [K04451]
112217657: DNA repair protein RAD51 homolog 1 [K04482]
112250383: DNA repair protein RAD51 homolog A [K04482]
atm (112267156): serine-protein kinase ATM isoform X1 [K04728; EC 2.7.11.1]
atr (112267688): serine/threonine-protein kinase ATR [K06640; EC 2.7.11.1]
112248230: serine/threonine-protein kinase Chk2-like [K06641; EC 2.7.11.1]
chek2 (112263301): serine/threonine-protein kinase Chk2 isoform X1 [K06641; EC 2.7.11.1]
rad17 (112262529): cell cycle checkpoint protein RAD17 [K06662]
112265533: replication protein A 70 kDa DNA-binding subunit isoform X1 [K07466]
rpa1 (112267112): replication protein A 70 kDa DNA-binding subunit isoform X1 [K07466]
mlh1 (112252782): DNA mismatch repair protein Mlh1 isoform X1 [K08734]
msh6 (112224594): DNA mismatch repair protein Msh6 [K08737]
brca2 (112216675): breast cancer type 2 susceptibility protein isoform X1 [K08775]
mus81 (112240398): LOW QUALITY PROTEIN: crossover junction endonuclease MUS81 [K08991; EC 3.1.22.-]
slx4 (112238372): structure-specific endonuclease subunit SLX4 isoform X1 [K10484]
112218723: ubiquitin-conjugating enzyme E2 N [K10580; EC 2.3.2.23]
112232089: ubiquitin-conjugating enzyme E2 N [K10580; EC 2.3.2.23]
ube2nb (112234222): ubiquitin-conjugating enzyme E2Nb [K10580; EC 2.3.2.23]
herc2 (112236282): E3 ubiquitin-protein ligase HERC2 [K10595; EC 2.3.2.26]
112223766: breast cancer type 1 susceptibility protein homolog isoform X3 [K10605; EC 2.3.2.27]
rad18 (112217042): E3 ubiquitin-protein ligase RAD18 isoform X1 [K10627; EC 2.3.2.27]
112254648: E3 ubiquitin-protein ligase RAD18 isoform X1 [K10627; EC 2.3.2.27]
112249968: E3 ubiquitin-protein ligase rnf8 isoform X1 [K10667; EC 2.3.2.27]
bard1 (112225573): BRCA1-associated RING domain protein 1 isoform X1 [K10683]
112216226: ubiquitin-conjugating enzyme E2 variant 1 isoform X1 [K10704]
112221865: ubiquitin-conjugating enzyme E2 variant 1 isoform X1 [K10704]
ube2v2 (112226811): ubiquitin-conjugating enzyme E2 variant 2 isoform X1 [K10704]
112255001: ubiquitin-conjugating enzyme E2 variant 1 isoform X1 [K10704]
112260611: ubiquitin-conjugating enzyme E2 variant 2 isoform X1 [K10704]
112267420: ubiquitin-conjugating enzyme E2 variant 1 [K10704]
topbp1 (112227926): DNA topoisomerase 2-binding protein 1 isoform X1 [K10728]
recql4 (112265796): ATP-dependent DNA helicase Q4 isoform X1 [K10730; EC 5.6.2.4]
112223102: replication protein A 32 kDa subunit [K10739]
rpa2 (112246531): replication protein A 32 kDa subunit [K10739]
112264614: replication protein A 32 kDa subunit-like [K10739]
112229607: replication protein A 14 kDa subunit [K10740]
rpa3 (112264588): replication protein A 14 kDa subunit [K10740]
dna2 (112257315): DNA replication ATP-dependent helicase\/nuclease DNA2 isoform X1 [K10742; EC 5.6.2.3, 3.1.-.-]
exo1 (112252962): exonuclease 1 isoform X1 [K10746; EC 3.1.-.-]
lig1 (112236506): DNA ligase 1 [K10747; EC 6.5.1.1, 6.5.1.6, 6.5.1.7]
mre11a (112237647): double-strand break repair protein MRE11 [K10865]
rad50 (112258132): DNA repair protein RAD50 [K10866; EC 3.6.-.-]
112235342: LOW QUALITY PROTEIN: nibrin [K10867]
nbn (112235370): nibrin [K10867]
rad51b (112250484): DNA repair protein RAD51 homolog 2 isoform X1 [K10869]
112228521: DNA repair protein RAD51 homolog 3 [K10870]
rad51d (112228356): DNA repair protein RAD51 homolog 4 [K10871]
rad52 (112252493): DNA repair protein RAD52 homolog [K10873]
rad54l (112251287): DNA repair and recombination protein RAD54-like [K10875; EC 5.6.2.-]
112236411: LOW QUALITY PROTEIN: DNA repair and recombination protein RAD54B-like [K10877; EC 5.6.2.-]
121841020: DNA repair and recombination protein RAD54B-like isoform X1 [K10877; EC 5.6.2.-]
112234121: DNA repair protein XRCC2-like isoform X1 [K10879]
xrcc3 (112250433): DNA repair protein XRCC3 isoform X1 [K10880]
112229478: 26S proteasome complex subunit SEM1 [K10881]
sem1 (112264357): 26S proteasome complex subunit SEM1 isoform X2 [K10881]
eme1 (112257519): crossover junction endonuclease EME1 [K10882; EC 3.1.22.-]
fancm (112256445): Fanconi anemia group M protein isoform X1 [K10896]
wrn (112246751): Werner syndrome ATP-dependent helicase homolog isoform X1 [K10900; EC 5.6.2.4]
blm (112218592): Bloom syndrome protein homolog isoform X1 [K10901; EC 5.6.2.4]
hus1 (112227739): checkpoint protein HUS1 isoform X1 [K10903]
112235152: ATR-interacting protein [K10905]
rmi1 (112248255): recQ-mediated genome instability protein 1 [K10990]
rad9a (112220955): cell cycle checkpoint control protein RAD9A [K10994; EC 3.1.11.2]
rtel1 (112215935): regulator of telomere elongation helicase 1 isoform X1 [K11136; EC 5.6.2.3]
112214968: histone H2A.Z [K11251]
112220128: histone H2A.V [K11251]
112228432: histone H2A-like [K11251]
112228990: histone H2AX [K11251]
112230773: histone H2A.V isoform X1 [K11251]
112236236: core histone macro-H2A.1 isoform X1 [K11251]
112248881: LOW QUALITY PROTEIN: histone H2A.V [K11251]
112252950: core histone macro-H2A.2 isoform X1 [K11251]
112254000: core histone macro-H2A.2 isoform X1 [K11251]
112258006: histone H2A [K11251]
112260003: histone H2A.Z [K11251]
112262552: histone H2A.V isoform X1 [K11251]
112266324: late histone H2A.2.2-like [K11251]
112266325: late histone H2A.2.2-like [K11251]
121840056: histone H2A [K11251]
121840058: histone H2A [K11251]
121844722: histone H2A [K11251]
121844723: histone H2A [K11251]
121844724: histone H2A [K11251]
121844725: histone H2A [K11251]
pds5b (112235957): sister chromatid cohesion protein PDS5 homolog B [K11267]
h1-10 (112217332): histone H1.10 [K11275]
112223699: histone H1.0-B [K11275]
121844714: histone H1 [K11275]
121844716: histone H1 [K11275]
121844719: histone H1-like [K11275]
112228792: lys-63-specific deubiquitinase BRCC36 [K11864; EC 3.4.19.-]
112231355: lys-63-specific deubiquitinase BRCC36 isoform X1 [K11864; EC 3.4.19.-]
babam2 (112255717): BRISC and BRCA1-A complex member 2 isoform X1 [K12173]
pif1 (112227087): ATP-dependent DNA helicase PIF1 [K15255; EC 5.6.2.3]
gen1 (112217731): flap endonuclease GEN homolog 1 [K15338; EC 3.1.-.-]
brip1 (112234731): Fanconi anemia group J protein isoform X1 [K15362; EC 5.6.2.3]
rmi2 (112226038): recQ-mediated genome instability protein 2 [K15365]
112231534: E3 SUMO-protein ligase PIAS4-A [K16065; EC 2.3.2.27]
pias4b (112236646): E3 SUMO-protein ligase PIAS4b isoform X1 [K16065; EC 2.3.2.27]
pias4a (112250874): E3 SUMO-protein ligase PIAS4-A isoform X1 [K16065; EC 2.3.2.27]
112244784: synaptonemal complex protein 3 isoform X1 [K19528]
rbbp8 (112227897): DNA endonuclease RBBP8 [K20773; EC 3.1.-.-]
abraxas1 (112257515): BRCA1-A complex subunit Abraxas 1 [K20774]
112228542: BRCA1-A complex subunit RAP80 isoform X1 [K20775]
uimc1 (112257905): BRCA1-A complex subunit RAP80 isoform X1 [K20775]
babam1 (112251403): BRISC and BRCA1-A complex member 1 [K20776]
rnf168 (112265026): E3 ubiquitin-protein ligase rnf168 [K20779; EC 2.3.2.31]
mdc1 (112222533): mediator of DNA damage checkpoint protein 1 [K20780]
112228210: mediator of DNA damage checkpoint protein 1 [K20780]
tp53bp1 (112241757): TP53-binding protein 1 isoform X1 [K20915]
121842827: E3 SUMO-protein ligase NSE2-like [K22756; EC 2.3.2.-]
fignl1 (112252849): fidgetin-like protein 1 [K22766; EC 5.6.2.-]
smc5 (112220403): structural maintenance of chromosomes protein 5 [K22803]
smc6 (112217730): structural maintenance of chromosomes protein 6-like isoform X1 [K22804]
smc6 (112255801): structural maintenance of chromosomes protein 6 [K22804]
spidr (112226812): DNA repair-scaffolding protein isoform X1 [K22806]
nsmce1 (112226046): non-structural maintenance of chromosomes element 1 homolog [K22817; EC 2.3.2.27]
112245984: non-structural maintenance of chromosomes element 1 homolog [K22817; EC 2.3.2.27]
ndnl2 (112222426): necdin-like 2 [K22823]
nsmce4a (112241147): non-structural maintenance of chromosomes element 4 homolog A isoform X2 [K22825]
112247858: non-structural maintenance of chromosomes element 4 homolog A-like isoform X1 [K22825]
zswim7 (112257858): zinc finger SWIM domain-containing protein 7 [K25770]
swsap1 (112214445): uncharacterized protein swsap1 [K25771]
slf1 (112263386): SMC5-SMC6 complex localization factor protein 1 isoform X1 [K26126]
112247660: uncharacterized protein LOC112247660 [K26127]
112256659: uncharacterized protein LOC112256659 [K26127]
